Chorismate biosynthesis in Aspergillus avenaceus

Class: Metabolic intermediate biosynthesis. Proteins placed by automatic annotation (unreviewed entries).

Sub-pathway: chorismate from D-erythrose 4-phosphate and phosphoenolpyruvate
Step 1 of 7: 3-deoxy-7-phosphoheptulonate synthase (EC 2.5.1.54). Genes: BDV25DRAFT_159222 (A0A5N6TPA6), BDV25DRAFT_12932 (A0A5N6TR20)
  D-erythrose 4-phosphate + phosphoenolpyruvate + H2O = 7-phospho-2-dehydro-3-deoxy-D-arabino-heptonate + phosphate [RHEA:14717]
Step 6 of 7: 3-phosphoshikimate 1-carboxyvinyltransferase (EC 2.5.1.19); 3-dehydroquinate synthase (EC 4.2.3.4); 3-dehydroquinate dehydratase (EC 4.2.1.10); shikimate dehydrogenase (NADP(+)) (EC 1.1.1.25); shikimate kinase (EC 2.7.1.71). Genes: BDV25DRAFT_148620 (A0A5N6U704)
  3-phosphoshikimate + phosphoenolpyruvate = 5-O-(1-carboxyvinyl)-3-phosphoshikimate + phosphate [RHEA:21256]
  7-phospho-2-dehydro-3-deoxy-D-arabino-heptonate = 3-dehydroquinate + phosphate [RHEA:21968]
  3-dehydroquinate = 3-dehydroshikimate + H2O [RHEA:21096]
  shikimate + NADP(+) = 3-dehydroshikimate + NADPH + H(+) [RHEA:17737]
  shikimate + ATP = 3-phosphoshikimate + ADP + H(+) [RHEA:13121]
Step 7 of 7: chorismate synthase (EC 4.2.3.5). Genes: BDV25DRAFT_160673 (A0A5N6TLX8)
  5-O-(1-carboxyvinyl)-3-phosphoshikimate = chorismate + phosphate [RHEA:21020]
